Pathway: Two-component system - Treponema medium
KEGG pathway tmed02020
Organism: Treponema medium (Prokaryotes > Bacteria > Spirochaetota > Treponema)
Derived from the reference map by orthology, which does not show that the pathway is active here.
Class: Environmental Information Processing > Signal transduction

Two-component signal transduction systems enable bacteria to sense, respond, and adapt to changes in their environment or in their intracellular state. Each two-component system consists of a sensor protein-histidine kinase (HK) and a response regulator (RR). In the prototypical two-component pathway, the sensor HK phosphorylates its own conserved His residue in response to a signal(s) in the environment. Subsequently, the phosphoryl group of HK is transferred onto a specific Asp residue on the RR. The activated RR can then effect changes in cellular physiology, often by regulating gene expression. Two-component pathways thus often enable cells to sense and respond to stimuli by inducing changes in transcription.

Interactions and regulation (reference wiring, genes placed by orthology):
- The complex of DWB79_10740 [cheA] + DWB79_00155 [mcp] group (DWB79_00155 [mcp], DWB79_00210 [mcp], DWB79_00230 [mcp], DWB79_00415 [mcp], DWB79_00715 [mcp], DWB79_00720 [mcp], DWB79_01150 [mcp], DWB79_01170 [mcp], DWB79_01245 [mcp], DWB79_01635 [mcp], DWB79_02145 [mcp], DWB79_02805 [mcp], DWB79_03040 [mcp], DWB79_03290 [mcp], DWB79_03440 [mcp], DWB79_03560 [mcp], DWB79_04260 [mcp], DWB79_04460 [mcp], DWB79_05300 [mcp], DWB79_07215 [mcp], DWB79_08715 [mcp], DWB79_10000 [mcp], DWB79_11145 [mcp], DWB79_11915 [mcp]) + DWB79_09550 [cheW]/DWB79_10735 [cheW] activates DWB79_10725 [cheY] and DWB79_07505 [cheB] by phosphorylation.
- DWB79_07505 [cheB] inhibits DWB79_00155 [mcp] group by demethylation.
- DWB79_07500 [cheR] activates DWB79_00155 [mcp] group by methylation.
- DWB79_02705 [arlS] activates DWB79_02710 [arlR] by phosphorylation.
- DWB79_04780 [flgM] inhibits whiG.

Genes:
- DWB79_02695: Do family serine endopeptidase [K04771; EC 3.4.21.107]
- DWB79_01940: flagellin [K02406]
- DWB79_01945: flagellin [K02406]
- DWB79_06260: flagellin [K02406]
- whiG (DWB79_01625): RNA polymerase sigma factor WhiG [K02405]
- DWB79_07940: motility protein A [K02556]
- dnaA (DWB79_05145): chromosomal replication initiator protein DnaA [K02313]
- DWB79_09870: metal ABC transporter permease [K11602]
- DWB79_08630: D-alanyl-D-alanine carboxypeptidase family protein [K07260; EC 3.4.17.14]
- DWB79_02705: HAMP domain-containing histidine kinase [K18940; EC 2.7.13.3]
- DWB79_02710: response regulator transcription factor [K18941]
- DWB79_02530: NADP-dependent malic enzyme [K00027; EC 1.1.1.38]
- csrA (DWB79_00755): carbon storage regulator [K03563]
- DWB79_00700: sigma-54-dependent Fis family transcriptional regulator [K02584]
- DWB79_08210: acetyl-CoA C-acetyltransferase [K00626; EC 2.3.1.9]
- rpoN (DWB79_04935): RNA polymerase sigma-54 factor [K03092]
- DWB79_07500: protein-glutamate O-methyltransferase CheR [K00575; EC 2.1.1.80]
- DWB79_00155: methyl-accepting chemotaxis protein [K03406]
- DWB79_00210: methyl-accepting chemotaxis protein [K03406]
- DWB79_00230: methyl-accepting chemotaxis protein [K03406]
- DWB79_00415: methyl-accepting chemotaxis protein [K03406]
- DWB79_00715: methyl-accepting chemotaxis protein [K03406]
- DWB79_00720: methyl-accepting chemotaxis protein [K03406]
- DWB79_01150: methyl-accepting chemotaxis protein [K03406]
- DWB79_01170: methyl-accepting chemotaxis protein [K03406]
- DWB79_01245: methyl-accepting chemotaxis protein [K03406]
- DWB79_01635: methyl-accepting chemotaxis protein [K03406]
- DWB79_02145: chemotaxis protein [K03406]
- DWB79_02805: methyl-accepting chemotaxis protein [K03406]
- DWB79_03040: methyl-accepting chemotaxis protein [K03406]
- DWB79_03290: methyl-accepting chemotaxis protein [K03406]
- DWB79_03440: methyl-accepting chemotaxis protein [K03406]
- DWB79_03560: methyl-accepting chemotaxis protein [K03406]
- DWB79_04260: methyl-accepting chemotaxis protein [K03406]
- DWB79_04460: methyl-accepting chemotaxis protein [K03406]
- DWB79_05300: methyl-accepting chemotaxis protein [K03406]
- DWB79_07215: methyl-accepting chemotaxis protein [K03406]
- DWB79_08715: methyl-accepting chemotaxis protein [K03406]
- DWB79_10000: methyl-accepting chemotaxis protein [K03406]
- DWB79_11145: methyl-accepting chemotaxis protein [K03406]
- DWB79_11915: methyl-accepting chemotaxis protein [K03406]
- DWB79_09550: chemotaxis protein CheW [K03408]
- DWB79_10735: chemotaxis protein CheW [K03408]
- DWB79_10740: chemotaxis protein CheA [K03407; EC 2.7.13.3]
- DWB79_10725: response regulator [K03413]
- DWB79_07505: chemotaxis response regulator protein-glutamate methylesterase [K03412; EC 3.1.1.61, 3.5.1.44]
- DWB79_10815: TRAP transporter large permease subunit [K21393]
- DWB79_02430: Crp/Fnr family transcriptional regulator [K10914]
- DWB79_05545: TolC family protein [K12340]
- DWB79_04780: flagellar biosynthesis anti-sigma factor FlgM [K02398]
